Pathway: Novobiocin biosynthesis - Nitrospira moscoviensis
KEGG pathway nmv00401
Organism: Nitrospira moscoviensis (Prokaryotes > Bacteria > Nitrospirota > Nitrospira)
Projected from a reference pathway through KEGG orthologs, so not all of it need apply to this organism.
Class: Metabolism > Biosynthesis of other secondary metabolites

Reactions
L-Tyrosine <=> 3-(4-Hydroxyphenyl)pyruvate. L-Tyrosine + 2-Oxoglutarate <=> 3-(4-Hydroxyphenyl)pyruvate + L-Glutamate (R00734, EC 2.6.1.1, 2.6.1.9). Catalysed by aspartate aminotransferase: aspC (NITMOv2_2051); histidinol-phosphate aminotransferase: hisC (NITMOv2_0353).
